Regulon: augustus_masked-scaffold00457-abinit-gene-0.1 targets (part 4 of 5)
Species: Castanea mollissima
Database: PlantRegMap

Genes with the motif in their promoter, continued:
maker-scaffold01812-snap-gene-0.40 maker-scaffold01813-augustus-gene-0.25 maker-scaffold01813-augustus-gene-0.30 maker-scaffold01813-snap-gene-0.35 maker-scaffold01814-snap-gene-0.34 maker-scaffold01816-snap-gene-0.21 maker-scaffold01818-augustus-gene-0.23 maker-scaffold01823-augustus-gene-0.19 maker-scaffold01829-augustus-gene-0.23 maker-scaffold01830-snap-gene-0.42 maker-scaffold01840-snap-gene-0.32 maker-scaffold01847-augustus-gene-0.20 maker-scaffold01856-augustus-gene-0.25 maker-scaffold01856-augustus-gene-0.26 maker-scaffold01859-augustus-gene-0.27 maker-scaffold01862-augustus-gene-0.30 maker-scaffold01877-snap-gene-0.19 maker-scaffold01881-augustus-gene-0.28 maker-scaffold01881-snap-gene-0.31 maker-scaffold01913-snap-gene-0.22 maker-scaffold01943-augustus-gene-0.30 maker-scaffold01950-augustus-gene-0.29 maker-scaffold01950-snap-gene-0.33 maker-scaffold01951-augustus-gene-0.37 maker-scaffold01953-snap-gene-0.34
maker-scaffold01954-augustus-gene-0.26 maker-scaffold01976-snap-gene-0.35 maker-scaffold01979-snap-gene-0.17 maker-scaffold01991-augustus-gene-0.15 maker-scaffold02009-augustus-gene-0.24 maker-scaffold02012-snap-gene-0.13 maker-scaffold02020-augustus-gene-0.25 maker-scaffold02023-augustus-gene-0.31 maker-scaffold02033-snap-gene-0.32 maker-scaffold02037-augustus-gene-0.14 maker-scaffold02041-snap-gene-0.40 maker-scaffold02045-augustus-gene-0.25 maker-scaffold02054-augustus-gene-0.26 maker-scaffold02055-snap-gene-0.23 maker-scaffold02056-augustus-gene-0.28 maker-scaffold02059-augustus-gene-0.36 maker-scaffold02060-augustus-gene-0.31 maker-scaffold02060-augustus-gene-0.33 maker-scaffold02070-snap-gene-0.33 maker-scaffold02071-augustus-gene-0.30 maker-scaffold02075-snap-gene-0.23 maker-scaffold02076-augustus-gene-0.25 maker-scaffold02093-augustus-gene-0.38 maker-scaffold02101-snap-gene-0.30 maker-scaffold02123-augustus-gene-0.28
maker-scaffold02135-augustus-gene-0.28 maker-scaffold02140-augustus-gene-0.22 maker-scaffold02149-snap-gene-0.34 maker-scaffold02154-augustus-gene-0.21 maker-scaffold02162-snap-gene-0.25 maker-scaffold02162-snap-gene-0.26 maker-scaffold02167-snap-gene-0.21 maker-scaffold02180-augustus-gene-0.15 maker-scaffold02220-snap-gene-0.34 maker-scaffold02235-augustus-gene-0.18 maker-scaffold02238-snap-gene-0.23 maker-scaffold02243-augustus-gene-0.31 maker-scaffold02248-snap-gene-0.37 maker-scaffold02259-augustus-gene-0.17 maker-scaffold02260-augustus-gene-0.22 maker-scaffold02266-augustus-gene-0.22 maker-scaffold02268-snap-gene-0.23 maker-scaffold02272-augustus-gene-0.36 maker-scaffold02289-augustus-gene-0.26 maker-scaffold02303-augustus-gene-0.25 maker-scaffold02308-augustus-gene-0.26 maker-scaffold02309-snap-gene-0.24 maker-scaffold02316-augustus-gene-0.30 maker-scaffold02325-augustus-gene-0.30 maker-scaffold02332-snap-gene-0.37
maker-scaffold02333-augustus-gene-0.18 maker-scaffold02334-snap-gene-0.22 maker-scaffold02336-snap-gene-0.32 maker-scaffold02338-augustus-gene-0.25 maker-scaffold02346-augustus-gene-0.18 maker-scaffold02350-augustus-gene-0.22 maker-scaffold02350-snap-gene-0.30 maker-scaffold02351-augustus-gene-0.20 maker-scaffold02368-snap-gene-0.31 maker-scaffold02372-snap-gene-0.43 maker-scaffold02381-snap-gene-0.26 maker-scaffold02393-snap-gene-0.27 maker-scaffold02396-snap-gene-0.34 maker-scaffold02397-snap-gene-0.29 maker-scaffold02397-snap-gene-0.31 maker-scaffold02405-snap-gene-0.22 maker-scaffold02406-snap-gene-0.26 maker-scaffold02421-augustus-gene-0.13 maker-scaffold02428-augustus-gene-0.21 maker-scaffold02432-snap-gene-0.33 maker-scaffold02437-snap-gene-0.46 maker-scaffold02443-augustus-gene-0.21 maker-scaffold02446-snap-gene-0.28 maker-scaffold02462-augustus-gene-0.13 maker-scaffold02463-augustus-gene-0.31
maker-scaffold02479-snap-gene-0.26 maker-scaffold02485-snap-gene-0.28 maker-scaffold02488-snap-gene-0.35 maker-scaffold02503-snap-gene-0.14 maker-scaffold02505-augustus-gene-0.20 maker-scaffold02505-snap-gene-0.22 maker-scaffold02516-snap-gene-0.21 maker-scaffold02520-snap-gene-0.25 maker-scaffold02524-augustus-gene-0.17 maker-scaffold02528-snap-gene-0.33 maker-scaffold02530-snap-gene-0.34 maker-scaffold02531-augustus-gene-0.21 maker-scaffold02535-snap-gene-0.28 maker-scaffold02549-augustus-gene-0.29 maker-scaffold02549-snap-gene-0.32 maker-scaffold02563-augustus-gene-0.14 maker-scaffold02589-augustus-gene-0.12 maker-scaffold02602-snap-gene-0.18 maker-scaffold02634-augustus-gene-0.20 maker-scaffold02645-augustus-gene-0.24 maker-scaffold02650-augustus-gene-0.19 maker-scaffold02655-snap-gene-0.27 maker-scaffold02655-snap-gene-0.28 maker-scaffold02668-snap-gene-0.26 maker-scaffold02669-snap-gene-0.32
maker-scaffold02675-snap-gene-0.18 maker-scaffold02679-augustus-gene-0.25 maker-scaffold02685-augustus-gene-0.24 maker-scaffold02688-snap-gene-0.25 maker-scaffold02698-augustus-gene-0.21 maker-scaffold02707-augustus-gene-0.21 maker-scaffold02730-augustus-gene-0.31 maker-scaffold02753-augustus-gene-0.25 maker-scaffold02767-augustus-gene-0.24 maker-scaffold02779-augustus-gene-0.16 maker-scaffold02784-augustus-gene-0.30 maker-scaffold02794-snap-gene-0.20 maker-scaffold02807-augustus-gene-0.6 maker-scaffold02813-augustus-gene-0.15 maker-scaffold02839-augustus-gene-0.19 maker-scaffold02841-snap-gene-0.29 maker-scaffold02845-snap-gene-0.36 maker-scaffold02857-snap-gene-0.23 maker-scaffold02862-augustus-gene-0.22 maker-scaffold02874-snap-gene-0.14 maker-scaffold02912-augustus-gene-0.21 maker-scaffold02914-augustus-gene-0.14 maker-scaffold02914-snap-gene-0.17 maker-scaffold02921-augustus-gene-0.25 maker-scaffold02932-snap-gene-0.18
maker-scaffold02940-augustus-gene-0.17 maker-scaffold02941-snap-gene-0.19 maker-scaffold02959-snap-gene-0.19 maker-scaffold02968-snap-gene-0.23 maker-scaffold02977-augustus-gene-0.30 maker-scaffold02981-snap-gene-0.26 maker-scaffold03012-snap-gene-0.26 maker-scaffold03017-snap-gene-0.18 maker-scaffold03017-snap-gene-0.19 maker-scaffold03024-snap-gene-0.23 maker-scaffold03025-augustus-gene-0.15 maker-scaffold03025-augustus-gene-0.16 maker-scaffold03031-snap-gene-0.22 maker-scaffold03042-augustus-gene-0.20 maker-scaffold03045-snap-gene-0.23 maker-scaffold03056-snap-gene-0.15 maker-scaffold03073-augustus-gene-0.17 maker-scaffold03075-augustus-gene-0.21 maker-scaffold03081-snap-gene-0.17 maker-scaffold03091-augustus-gene-0.21 maker-scaffold03113-augustus-gene-0.13 maker-scaffold03113-snap-gene-0.23 maker-scaffold03119-snap-gene-0.24 maker-scaffold03123-snap-gene-0.17 maker-scaffold03162-snap-gene-0.26
maker-scaffold03167-snap-gene-0.20 maker-scaffold03176-augustus-gene-0.12 maker-scaffold03181-snap-gene-0.24 maker-scaffold03191-augustus-gene-0.19 maker-scaffold03191-snap-gene-0.20 maker-scaffold03201-snap-gene-0.26 maker-scaffold03218-augustus-gene-0.21 maker-scaffold03228-snap-gene-0.26 maker-scaffold03267-snap-gene-0.18 maker-scaffold03269-snap-gene-0.17 maker-scaffold03269-snap-gene-0.19 maker-scaffold03272-snap-gene-0.23 maker-scaffold03281-snap-gene-0.26 maker-scaffold03287-augustus-gene-0.18 maker-scaffold03290-snap-gene-0.24 maker-scaffold03320-snap-gene-0.17 maker-scaffold03324-augustus-gene-0.20 maker-scaffold03329-snap-gene-0.18 maker-scaffold03350-snap-gene-0.23 maker-scaffold03366-augustus-gene-0.13 maker-scaffold03370-snap-gene-0.26 maker-scaffold03387-augustus-gene-0.19 maker-scaffold03390-snap-gene-0.29 maker-scaffold03404-snap-gene-0.34 maker-scaffold03404-snap-gene-0.37
maker-scaffold03406-snap-gene-0.29 maker-scaffold03409-augustus-gene-0.16 maker-scaffold03425-snap-gene-0.21 maker-scaffold03429-augustus-gene-0.20 maker-scaffold03433-augustus-gene-0.19 maker-scaffold03439-augustus-gene-0.15 maker-scaffold03443-augustus-gene-0.17 maker-scaffold03463-augustus-gene-0.16 maker-scaffold03465-snap-gene-0.20 maker-scaffold03466-snap-gene-0.16 maker-scaffold03472-augustus-gene-0.14 maker-scaffold03491-augustus-gene-0.26 maker-scaffold03500-augustus-gene-0.23 maker-scaffold03504-augustus-gene-0.28 maker-scaffold03504-snap-gene-0.30 maker-scaffold03506-augustus-gene-0.17 maker-scaffold03526-augustus-gene-0.20 maker-scaffold03527-snap-gene-0.23 maker-scaffold03531-snap-gene-0.22 maker-scaffold03532-snap-gene-0.19 maker-scaffold03533-snap-gene-0.17 maker-scaffold03541-augustus-gene-0.16 maker-scaffold03541-snap-gene-0.19 maker-scaffold03546-snap-gene-0.26 maker-scaffold03548-snap-gene-0.18
maker-scaffold03570-augustus-gene-0.12 maker-scaffold03574-snap-gene-0.18 maker-scaffold03575-augustus-gene-0.18 maker-scaffold03579-snap-gene-0.20 maker-scaffold03580-snap-gene-0.26 maker-scaffold03583-augustus-gene-0.25 maker-scaffold03592-snap-gene-0.25 maker-scaffold03602-snap-gene-0.19 maker-scaffold03617-snap-gene-0.15 maker-scaffold03619-snap-gene-0.25 maker-scaffold03620-augustus-gene-0.13 maker-scaffold03622-snap-gene-0.27 maker-scaffold03627-augustus-gene-0.13 maker-scaffold03639-augustus-gene-0.18 maker-scaffold03643-augustus-gene-0.22 maker-scaffold03644-augustus-gene-0.20 maker-scaffold03644-augustus-gene-0.21 maker-scaffold03667-snap-gene-0.16 maker-scaffold03667-snap-gene-0.17 maker-scaffold03688-snap-gene-0.20 maker-scaffold03699-augustus-gene-0.9 maker-scaffold03700-snap-gene-0.23 maker-scaffold03755-augustus-gene-0.21 maker-scaffold03771-augustus-gene-0.14 maker-scaffold03775-augustus-gene-0.15
maker-scaffold03781-augustus-gene-0.19 maker-scaffold03805-augustus-gene-0.19 maker-scaffold03806-augustus-gene-0.22 maker-scaffold03811-snap-gene-0.26 maker-scaffold03822-snap-gene-0.17 maker-scaffold03826-snap-gene-0.29 maker-scaffold03827-augustus-gene-0.17 maker-scaffold03827-augustus-gene-0.19 maker-scaffold03830-augustus-gene-0.16 maker-scaffold03831-snap-gene-0.19 maker-scaffold03834-snap-gene-0.16 maker-scaffold03837-augustus-gene-0.19 maker-scaffold03847-snap-gene-0.24 maker-scaffold03852-augustus-gene-0.12 maker-scaffold03857-augustus-gene-0.21 maker-scaffold03868-snap-gene-0.15 maker-scaffold03869-snap-gene-0.37 maker-scaffold03873-augustus-gene-0.22 maker-scaffold03873-snap-gene-0.24 maker-scaffold03876-augustus-gene-0.22 maker-scaffold03887-augustus-gene-0.19 maker-scaffold03899-snap-gene-0.23 maker-scaffold03913-snap-gene-0.24 maker-scaffold03931-snap-gene-0.16 maker-scaffold03935-snap-gene-0.17
maker-scaffold03936-augustus-gene-0.15 maker-scaffold03942-augustus-gene-0.11 maker-scaffold03942-snap-gene-0.16 maker-scaffold03967-snap-gene-0.20 maker-scaffold03986-snap-gene-0.12 maker-scaffold04002-augustus-gene-0.20 maker-scaffold04010-augustus-gene-0.14 maker-scaffold04010-snap-gene-0.20 maker-scaffold04017-snap-gene-0.27 maker-scaffold04019-augustus-gene-0.16 maker-scaffold04020-augustus-gene-0.25 maker-scaffold04042-augustus-gene-0.14 maker-scaffold04045-snap-gene-0.30 maker-scaffold04054-snap-gene-0.16 maker-scaffold04059-snap-gene-0.17 maker-scaffold04069-snap-gene-0.16 maker-scaffold04070-snap-gene-0.14 maker-scaffold04072-augustus-gene-0.16 maker-scaffold04084-augustus-gene-0.17 maker-scaffold04094-augustus-gene-0.12 maker-scaffold04098-augustus-gene-0.14 maker-scaffold04102-augustus-gene-0.32 maker-scaffold04113-augustus-gene-0.9 maker-scaffold04127-augustus-gene-0.9 maker-scaffold04135-augustus-gene-0.9
maker-scaffold04141-augustus-gene-0.7 maker-scaffold04142-snap-gene-0.16 maker-scaffold04150-augustus-gene-0.12 maker-scaffold04154-snap-gene-0.20 maker-scaffold04159-snap-gene-0.28 maker-scaffold04161-snap-gene-0.26 maker-scaffold04195-augustus-gene-0.9 maker-scaffold04203-snap-gene-0.20 maker-scaffold04205-augustus-gene-0.14 maker-scaffold04222-augustus-gene-0.12 maker-scaffold04224-augustus-gene-0.20 maker-scaffold04231-snap-gene-0.31 maker-scaffold04252-augustus-gene-0.10 maker-scaffold04261-snap-gene-0.12 maker-scaffold04266-augustus-gene-0.11 maker-scaffold04266-snap-gene-0.12 maker-scaffold04269-augustus-gene-0.23 maker-scaffold04269-augustus-gene-0.26 maker-scaffold04286-augustus-gene-0.19 maker-scaffold04302-snap-gene-0.17 maker-scaffold04306-augustus-gene-0.24 maker-scaffold04308-augustus-gene-0.16 maker-scaffold04310-snap-gene-0.23 maker-scaffold04344-augustus-gene-0.9 maker-scaffold04347-augustus-gene-0.10
maker-scaffold04364-augustus-gene-0.23 maker-scaffold04371-snap-gene-0.18 maker-scaffold04375-snap-gene-0.19 maker-scaffold04388-snap-gene-0.19 maker-scaffold04391-snap-gene-0.17 maker-scaffold04405-snap-gene-0.24 maker-scaffold04414-snap-gene-0.27 maker-scaffold04423-augustus-gene-0.13 maker-scaffold04425-augustus-gene-0.12 maker-scaffold04441-snap-gene-0.17 maker-scaffold04454-snap-gene-0.12 maker-scaffold04456-augustus-gene-0.10 maker-scaffold04462-snap-gene-0.24 maker-scaffold04467-augustus-gene-0.8 maker-scaffold04469-snap-gene-0.19 maker-scaffold04470-augustus-gene-0.20 maker-scaffold04472-augustus-gene-0.14 maker-scaffold04479-snap-gene-0.8 maker-scaffold04480-snap-gene-0.14 maker-scaffold04500-snap-gene-0.20 maker-scaffold04502-snap-gene-0.30 maker-scaffold04504-augustus-gene-0.14 maker-scaffold04505-augustus-gene-0.13 maker-scaffold04526-augustus-gene-0.19 maker-scaffold04535-augustus-gene-0.16
maker-scaffold04545-augustus-gene-0.17 maker-scaffold04550-snap-gene-0.21 maker-scaffold04558-augustus-gene-0.8 maker-scaffold04588-augustus-gene-0.18 maker-scaffold04595-augustus-gene-0.20 maker-scaffold04599-augustus-gene-0.12 maker-scaffold04603-snap-gene-0.26 maker-scaffold04613-augustus-gene-0.16 maker-scaffold04613-snap-gene-0.19 maker-scaffold04642-augustus-gene-0.10 maker-scaffold04662-augustus-gene-0.23 maker-scaffold04665-augustus-gene-0.12 maker-scaffold04668-snap-gene-0.22 maker-scaffold04676-augustus-gene-0.13 maker-scaffold04679-snap-gene-0.21 maker-scaffold04680-snap-gene-0.23 maker-scaffold04701-snap-gene-0.17 maker-scaffold04729-augustus-gene-0.13 maker-scaffold04730-augustus-gene-0.13 maker-scaffold04746-snap-gene-0.20 maker-scaffold04746-snap-gene-0.22 maker-scaffold04747-augustus-gene-0.13 maker-scaffold04755-snap-gene-0.16 maker-scaffold04762-snap-gene-0.21 maker-scaffold04765-snap-gene-0.14
maker-scaffold04769-augustus-gene-0.18 maker-scaffold04770-augustus-gene-0.22 maker-scaffold04777-snap-gene-0.20 maker-scaffold04778-augustus-gene-0.6 maker-scaffold04791-augustus-gene-0.13 maker-scaffold04816-augustus-gene-0.21 maker-scaffold04851-augustus-gene-0.19 maker-scaffold04858-snap-gene-0.9 maker-scaffold04874-augustus-gene-0.8 maker-scaffold04889-snap-gene-0.30 maker-scaffold04895-augustus-gene-0.20 maker-scaffold04907-augustus-gene-0.11 maker-scaffold04924-augustus-gene-0.13 maker-scaffold04945-augustus-gene-0.14 maker-scaffold04966-augustus-gene-0.12 maker-scaffold04969-snap-gene-0.19 maker-scaffold04977-augustus-gene-0.13 maker-scaffold04980-augustus-gene-0.6 maker-scaffold04982-augustus-gene-0.16 maker-scaffold05001-augustus-gene-0.10 maker-scaffold05004-snap-gene-0.13 maker-scaffold05008-snap-gene-0.32 maker-scaffold05013-augustus-gene-0.7 maker-scaffold05018-augustus-gene-0.20 maker-scaffold05021-augustus-gene-0.11
maker-scaffold05022-snap-gene-0.13 maker-scaffold05033-augustus-gene-0.14 maker-scaffold05055-snap-gene-0.10 maker-scaffold05076-snap-gene-0.16 maker-scaffold05113-augustus-gene-0.23 maker-scaffold05119-augustus-gene-0.15 maker-scaffold05124-snap-gene-0.8 maker-scaffold05168-augustus-gene-0.16 maker-scaffold05179-augustus-gene-0.18 maker-scaffold05185-augustus-gene-0.9 maker-scaffold05209-snap-gene-0.14 maker-scaffold05219-snap-gene-0.17 maker-scaffold05224-augustus-gene-0.17 maker-scaffold05228-augustus-gene-0.14 maker-scaffold05232-augustus-gene-0.16 maker-scaffold05253-snap-gene-0.15 maker-scaffold05264-snap-gene-0.17 maker-scaffold05271-snap-gene-0.17 maker-scaffold05280-augustus-gene-0.16 maker-scaffold05282-snap-gene-0.24 maker-scaffold05312-augustus-gene-0.11 maker-scaffold05339-snap-gene-0.12 maker-scaffold05349-snap-gene-0.30 maker-scaffold05357-snap-gene-0.19 maker-scaffold05361-augustus-gene-0.16
maker-scaffold05361-augustus-gene-0.17 maker-scaffold05366-snap-gene-0.14 maker-scaffold05373-augustus-gene-0.13 maker-scaffold05392-snap-gene-0.14 maker-scaffold05404-augustus-gene-0.19 maker-scaffold05415-snap-gene-0.13 maker-scaffold05416-snap-gene-0.19 maker-scaffold05419-snap-gene-0.10 maker-scaffold05420-augustus-gene-0.11 maker-scaffold05421-augustus-gene-0.13 maker-scaffold05435-snap-gene-0.20 maker-scaffold05445-snap-gene-0.20 maker-scaffold05458-augustus-gene-0.14 maker-scaffold05471-snap-gene-0.9 maker-scaffold05494-snap-gene-0.11 maker-scaffold05514-augustus-gene-0.23 maker-scaffold05517-snap-gene-0.18 maker-scaffold05533-augustus-gene-0.5 maker-scaffold05556-augustus-gene-0.12 maker-scaffold05612-snap-gene-0.12 maker-scaffold05615-snap-gene-0.14 maker-scaffold05664-snap-gene-0.9 maker-scaffold05675-snap-gene-0.14 maker-scaffold05702-augustus-gene-0.13 maker-scaffold05730-snap-gene-0.21
maker-scaffold05738-augustus-gene-0.11 maker-scaffold05738-snap-gene-0.12 maker-scaffold05749-snap-gene-0.12 maker-scaffold05754-snap-gene-0.15 maker-scaffold05773-augustus-gene-0.9 maker-scaffold05781-augustus-gene-0.17 maker-scaffold05785-augustus-gene-0.10 maker-scaffold05800-augustus-gene-0.10 maker-scaffold05820-snap-gene-0.15 maker-scaffold05834-augustus-gene-0.19 maker-scaffold05857-augustus-gene-0.13 maker-scaffold05863-augustus-gene-0.15 maker-scaffold05903-augustus-gene-0.21 maker-scaffold05917-snap-gene-0.12 maker-scaffold05921-augustus-gene-0.11 maker-scaffold05932-snap-gene-0.7 maker-scaffold05939-snap-gene-0.19 maker-scaffold05946-augustus-gene-0.9 maker-scaffold05975-augustus-gene-0.13 maker-scaffold05986-snap-gene-0.21 maker-scaffold05996-augustus-gene-0.4 maker-scaffold06007-snap-gene-0.23 maker-scaffold06012-augustus-gene-0.14 maker-scaffold06037-augustus-gene-0.13 maker-scaffold06038-snap-gene-0.14
maker-scaffold06051-augustus-gene-0.14 maker-scaffold06055-snap-gene-0.18 maker-scaffold06069-snap-gene-0.16 maker-scaffold06072-snap-gene-0.14 maker-scaffold06085-snap-gene-0.17 maker-scaffold06103-snap-gene-0.13 maker-scaffold06108-augustus-gene-0.11 maker-scaffold06119-augustus-gene-0.15 maker-scaffold06130-augustus-gene-0.11 maker-scaffold06134-snap-gene-0.27 maker-scaffold06138-augustus-gene-0.12 maker-scaffold06143-snap-gene-0.16 maker-scaffold06169-augustus-gene-0.14 maker-scaffold06172-snap-gene-0.18 maker-scaffold06179-snap-gene-0.14 maker-scaffold06186-augustus-gene-0.14 maker-scaffold06186-snap-gene-0.18 maker-scaffold06192-snap-gene-0.11 maker-scaffold06195-augustus-gene-0.7 maker-scaffold06205-augustus-gene-0.13 maker-scaffold06215-augustus-gene-0.13 maker-scaffold06241-snap-gene-0.12 maker-scaffold06262-snap-gene-0.16 maker-scaffold06297-augustus-gene-0.7 maker-scaffold06301-snap-gene-0.12
maker-scaffold06310-augustus-gene-0.11 maker-scaffold06360-augustus-gene-0.17 maker-scaffold06371-snap-gene-0.15 maker-scaffold06375-snap-gene-0.19 maker-scaffold06380-snap-gene-0.9 maker-scaffold06382-augustus-gene-0.13 maker-scaffold06382-augustus-gene-0.14 maker-scaffold06385-snap-gene-0.18 maker-scaffold06393-augustus-gene-0.9 maker-scaffold06412-augustus-gene-0.14 maker-scaffold06422-snap-gene-0.6 maker-scaffold06432-augustus-gene-0.15 maker-scaffold06444-augustus-gene-0.12 maker-scaffold06447-snap-gene-0.16 maker-scaffold06451-augustus-gene-0.21 maker-scaffold06451-snap-gene-0.25 maker-scaffold06455-snap-gene-0.18 maker-scaffold06460-snap-gene-0.14 maker-scaffold06465-snap-gene-0.14 maker-scaffold06494-snap-gene-0.10 maker-scaffold06514-snap-gene-0.10 maker-scaffold06515-snap-gene-0.17 maker-scaffold06544-augustus-gene-0.15 maker-scaffold06552-augustus-gene-0.17 maker-scaffold06558-snap-gene-0.13
maker-scaffold06560-augustus-gene-0.12 maker-scaffold06628-augustus-gene-0.15 maker-scaffold06643-snap-gene-0.6 maker-scaffold06683-snap-gene-0.18 maker-scaffold06691-snap-gene-0.14 maker-scaffold06730-augustus-gene-0.21 maker-scaffold06761-snap-gene-0.9 maker-scaffold06792-augustus-gene-0.22 maker-scaffold06802-augustus-gene-0.10 maker-scaffold06816-augustus-gene-0.7 maker-scaffold06835-snap-gene-0.19 maker-scaffold06878-augustus-gene-0.8 maker-scaffold06885-augustus-gene-0.11 maker-scaffold06890-snap-gene-0.9 maker-scaffold06900-augustus-gene-0.12 maker-scaffold06900-snap-gene-0.16 maker-scaffold06932-augustus-gene-0.9 maker-scaffold06948-snap-gene-0.18 maker-scaffold06972-augustus-gene-0.4 maker-scaffold06991-snap-gene-0.13 maker-scaffold07020-snap-gene-0.8 maker-scaffold07034-snap-gene-0.26 maker-scaffold07040-augustus-gene-0.11 maker-scaffold07062-snap-gene-0.18 maker-scaffold07093-augustus-gene-0.14
maker-scaffold07101-augustus-gene-0.15 maker-scaffold07102-snap-gene-0.19 maker-scaffold07115-augustus-gene-0.6 maker-scaffold07128-augustus-gene-0.10 maker-scaffold07219-augustus-gene-0.9 maker-scaffold07219-snap-gene-0.10 maker-scaffold07229-snap-gene-0.9 maker-scaffold07237-augustus-gene-0.7 maker-scaffold07242-snap-gene-0.8 maker-scaffold07251-augustus-gene-0.9 maker-scaffold07265-augustus-gene-0.10 maker-scaffold07281-snap-gene-0.7 maker-scaffold07290-snap-gene-0.13 maker-scaffold07292-snap-gene-0.4 maker-scaffold07306-snap-gene-0.16 maker-scaffold07307-snap-gene-0.13 maker-scaffold07308-snap-gene-0.10 maker-scaffold07319-augustus-gene-0.8 maker-scaffold07337-snap-gene-0.20 maker-scaffold07340-augustus-gene-0.5 maker-scaffold07375-snap-gene-0.20 maker-scaffold07377-snap-gene-0.16 maker-scaffold07390-snap-gene-0.6 maker-scaffold07392-augustus-gene-0.8 maker-scaffold07399-augustus-gene-0.6
maker-scaffold07442-augustus-gene-0.15 maker-scaffold07457-augustus-gene-0.9 maker-scaffold07459-augustus-gene-0.8 maker-scaffold07486-augustus-gene-0.8 maker-scaffold07511-augustus-gene-0.7 maker-scaffold07538-snap-gene-0.18 maker-scaffold07568-augustus-gene-0.15 maker-scaffold07571-snap-gene-0.11 maker-scaffold07612-snap-gene-0.7 maker-scaffold07625-augustus-gene-0.8 maker-scaffold07626-snap-gene-0.7 maker-scaffold07636-snap-gene-0.8 maker-scaffold07644-augustus-gene-0.11 maker-scaffold07644-snap-gene-0.12 maker-scaffold07661-augustus-gene-0.12 maker-scaffold07732-augustus-gene-0.4 maker-scaffold07734-snap-gene-0.10 maker-scaffold07735-augustus-gene-0.17 maker-scaffold07776-snap-gene-0.7 maker-scaffold07782-augustus-gene-0.11 maker-scaffold07794-snap-gene-0.11 maker-scaffold07801-snap-gene-0.7 maker-scaffold07817-snap-gene-0.9 maker-scaffold07828-augustus-gene-0.15 maker-scaffold07830-snap-gene-0.15
maker-scaffold07835-snap-gene-0.14 maker-scaffold07840-snap-gene-0.12 maker-scaffold07854-snap-gene-0.23 maker-scaffold07897-snap-gene-0.9 maker-scaffold07911-snap-gene-0.17 maker-scaffold07918-snap-gene-0.10 maker-scaffold07945-snap-gene-0.13 maker-scaffold07946-augustus-gene-0.14 maker-scaffold07949-snap-gene-0.12 maker-scaffold07968-snap-gene-0.11 maker-scaffold07974-augustus-gene-0.6 maker-scaffold07985-augustus-gene-0.10 maker-scaffold07995-snap-gene-0.10 maker-scaffold08025-augustus-gene-0.12 maker-scaffold08031-augustus-gene-0.5 maker-scaffold08032-snap-gene-0.9 maker-scaffold08046-augustus-gene-0.7 maker-scaffold08071-augustus-gene-0.13 maker-scaffold08083-snap-gene-0.5 maker-scaffold08092-snap-gene-0.19 maker-scaffold08096-snap-gene-0.22 maker-scaffold08149-augustus-gene-0.6 maker-scaffold08150-augustus-gene-0.14 maker-scaffold08152-augustus-gene-0.6 maker-scaffold08156-augustus-gene-0.10
maker-scaffold08197-augustus-gene-0.9 maker-scaffold08201-snap-gene-0.8 maker-scaffold08225-augustus-gene-0.9 maker-scaffold08230-snap-gene-0.8 maker-scaffold08240-augustus-gene-0.10 maker-scaffold08241-augustus-gene-0.6 maker-scaffold08272-snap-gene-0.6 maker-scaffold08299-augustus-gene-0.10 maker-scaffold08326-augustus-gene-0.6 maker-scaffold08386-augustus-gene-0.7 maker-scaffold08389-snap-gene-0.14 maker-scaffold08407-snap-gene-0.4 maker-scaffold08413-augustus-gene-0.8 maker-scaffold08431-augustus-gene-0.9 maker-scaffold08483-snap-gene-0.16 maker-scaffold08503-augustus-gene-0.7 maker-scaffold08510-augustus-gene-0.13 maker-scaffold08538-augustus-gene-0.11 maker-scaffold08547-augustus-gene-0.10 maker-scaffold08547-snap-gene-0.11 maker-scaffold08561-snap-gene-0.13 maker-scaffold08602-augustus-gene-0.9 maker-scaffold08602-snap-gene-0.11 maker-scaffold08624-snap-gene-0.14 maker-scaffold08701-snap-gene-0.7
maker-scaffold08727-snap-gene-0.13 maker-scaffold08753-augustus-gene-0.16 maker-scaffold08760-augustus-gene-0.10 maker-scaffold08760-augustus-gene-0.9 maker-scaffold08763-augustus-gene-0.11 maker-scaffold08779-snap-gene-0.12 maker-scaffold08811-augustus-gene-0.6 maker-scaffold08824-augustus-gene-0.9 maker-scaffold08826-snap-gene-0.14 maker-scaffold08828-snap-gene-0.8 maker-scaffold08841-augustus-gene-0.2 maker-scaffold08851-snap-gene-0.12 maker-scaffold08869-snap-gene-0.13 maker-scaffold08873-snap-gene-0.14 maker-scaffold08886-augustus-gene-0.8 maker-scaffold08888-snap-gene-0.9 maker-scaffold08905-snap-gene-0.8 maker-scaffold08924-snap-gene-0.10 maker-scaffold08960-augustus-gene-0.6 maker-scaffold08974-augustus-gene-0.9 maker-scaffold08990-snap-gene-0.9 maker-scaffold09036-snap-gene-0.10 maker-scaffold09069-augustus-gene-0.9 maker-scaffold09096-snap-gene-0.15 maker-scaffold09097-augustus-gene-0.11
maker-scaffold09115-augustus-gene-0.6 maker-scaffold09123-snap-gene-0.18 maker-scaffold09228-snap-gene-0.11 maker-scaffold09231-augustus-gene-0.11 maker-scaffold09259-snap-gene-0.8 maker-scaffold09261-snap-gene-0.19 maker-scaffold09268-augustus-gene-0.3 maker-scaffold09280-snap-gene-0.9 maker-scaffold09299-snap-gene-0.12 maker-scaffold09312-augustus-gene-0.11 maker-scaffold09312-snap-gene-0.15 maker-scaffold09316-augustus-gene-0.7 maker-scaffold09364-augustus-gene-0.6 maker-scaffold09380-snap-gene-0.12 maker-scaffold09409-augustus-gene-0.6 maker-scaffold09412-snap-gene-0.15 maker-scaffold09450-snap-gene-0.12 maker-scaffold09479-snap-gene-0.15 maker-scaffold09481-augustus-gene-0.6 maker-scaffold09499-augustus-gene-0.4 maker-scaffold09515-snap-gene-0.12 maker-scaffold09544-augustus-gene-0.9 maker-scaffold09553-snap-gene-0.8 maker-scaffold09571-snap-gene-0.8 maker-scaffold09607-snap-gene-0.5
maker-scaffold09625-snap-gene-0.10 maker-scaffold09633-augustus-gene-0.11 maker-scaffold09712-augustus-gene-0.11 maker-scaffold09714-augustus-gene-0.3 maker-scaffold09727-augustus-gene-0.4 maker-scaffold09765-augustus-gene-0.9 maker-scaffold09767-snap-gene-0.8 maker-scaffold09780-augustus-gene-0.8 maker-scaffold09816-augustus-gene-0.13 maker-scaffold09832-snap-gene-0.7 maker-scaffold09851-augustus-gene-0.12 maker-scaffold09852-snap-gene-0.10 maker-scaffold09854-snap-gene-0.12 maker-scaffold09858-snap-gene-0.17 maker-scaffold09862-snap-gene-0.8 maker-scaffold09917-snap-gene-0.12 maker-scaffold09933-snap-gene-0.11 maker-scaffold09967-augustus-gene-0.8 maker-scaffold10004-snap-gene-0.13 maker-scaffold10014-snap-gene-0.12 maker-scaffold10034-augustus-gene-0.16 maker-scaffold10043-augustus-gene-0.8 maker-scaffold10054-snap-gene-0.9 maker-scaffold10100-snap-gene-0.18 maker-scaffold10127-augustus-gene-0.10
